CoA synthesis in Mitsuokella multacida DSM 20544
Subsystem of AGORA2 Mitsuokella multacida DSM 20544, a genome-scale metabolic model of Mitsuokella multacida DSM 20544, version 2.01. It holds 9 reactions and 7 genes.
Reactions are grouped by the subsystem they have in other AGORA2 strains.

reaction | equation | compartment | EC | gene rule | PMID
acyl-carrier protein synthase | apoprotein + Coenzyme A => acyl carrier protein + proton + adenosine 3,5-bismonophosphate(4-) | cytoplasm | 2.7.8.7 | 500635.8.peg.874 | -
2-dehydropantoate 2-reductase | 2-Dehydropantoate + proton + Nicotinamide adenine dinucleotide phosphate - reduced => Nicotinamide adenine dinucleotide phosphate + (R)-Pantoate | cytoplasm | 1.1.1.169 | 500635.8.1651.peg | -
Pantothenate Kinase | ATP + (R)-Pantothenate => D-4-Phosphopantothenate + ADP + proton | cytoplasm | 2.7.1.33 | 500635.8.1483_9.peg | -
Phosphopantothenate-Cysteine Ligase | D-4-Phosphopantothenate + ATP + L-cysteine => N-((R)-4-Phosphopantothenoyl)-L-cysteine + AMP + proton + Diphosphate | cytoplasm | 6.3.2.-, 6.3.2.5 | 500635.8.peg.1129 | -
Phosphopantothenoylcysteine Decarboxylase | N-((R)-4-Phosphopantothenoyl)-L-cysteine + proton => Carbon dioxide + Pantetheine 4-phosphate | cytoplasm | 4.1.1.36 | 500635.8.1129.peg | -
Phosphopantetheine Adenylyltransferase (Ec 2.7.7.3) | ATP + proton + Pantetheine 4-phosphate => Dephospho-CoA + Diphosphate | cytoplasm | - | 500635.8.2000_15.peg | -
Dephospho Coenzyme A Kinase | ATP + Dephospho-CoA => ADP + Coenzyme A + proton | cytoplasm | 2.7.1.24 | 500635.8.898_12.peg | -
ATP:Pantothenate 4-Phosphotransferase | ATP + pantetheine <=> ADP + proton + Pantetheine 4-phosphate | cytoplasm | 2.7.1.33 | 500635.8.1483_9.peg | -
(R)-4-Phosphopantothenate:L-Cysteine Ligase Ec:6.3.2.5 | D-4-Phosphopantothenate + CTP + L-cysteine => N-((R)-4-Phosphopantothenoyl)-L-cysteine + CMP + proton + Diphosphate | cytoplasm | 6.3.2.5 | 500635.8.1129.peg | -